Terpenoid backbone biosynthesis in Enterococcus faecalis ERR2221203
Subsystem of AGORA2 Enterococcus faecalis ERR2221203, a genome-scale metabolic model of Enterococcus faecalis ERR2221203, version 2.01. It holds 12 reactions and 6 genes.

1. 1-deoxy-D-xylulose 5-phosphate synthase, EC 4.1.3.37
   Glyceraldehyde 3-phosphate + proton + Pyruvate → Carbon dioxide + 1-deoxy-D-xylulose 5-phosphate  (cytosol)

2. 1-deoxy-D-xylulose reductoisomerase, EC 1.1.1.267
   1-deoxy-D-xylulose 5-phosphate + proton + Nicotinamide adenine dinucleotide phosphate - reduced → 2-C-methyl-D-erythritol 4-phosphate + Nicotinamide adenine dinucleotide phosphate  (cytosol)

3. 2-C-methyl-D-erythritol 4-phosphate cytidylyltransferase, EC 2.7.7.60
   2-C-methyl-D-erythritol 4-phosphate + CTP + proton → 4-(cytidine 5-diphospho)-2-C-methyl-D-erythritol + Diphosphate  (cytosol)
   Genes: ERR2221203.contigs.RAST.CDS.1826

4. 4-(cytidine 5-diphospho)-2-C-methyl-D-erythritol kinase, EC 2.7.1.148
   4-(cytidine 5-diphospho)-2-C-methyl-D-erythritol + ATP → 2-phospho-4-(cytidine 5-diphospho)-2-C-methyl-D-erythritol + ADP + proton  (cytosol)
   Genes: ERR2221203.contigs.RAST.CDS.2569

5. 2-C-methyl-D-erythritol 2,4-cyclodiphosphate synthase, EC 4.6.1.12
   2-phospho-4-(cytidine 5-diphospho)-2-C-methyl-D-erythritol → 2-C-methyl-D-erythritol 2,4-cyclodiphosphate + CMP  (cytosol)
   Genes: ERR2221203.contigs.RAST.CDS.2560

6. 2C-methyl-D-erythritol 2,4 cyclodiphosphate dehydratase, EC 1.17.7.1
   2-C-methyl-D-erythritol 2,4-cyclodiphosphate + Nicotinamide adenine dinucleotide - reduced → 1-hydroxy-2-methyl-2-(E)-butenyl 4-diphosphate + Water + Nicotinamide adenine dinucleotide  (cytosol)

7. 1-hydroxy-2-methyl-2-(E)-butenyl 4-diphosphate reductase (dmpp), EC 1.17.1.2
   1-hydroxy-2-methyl-2-(E)-butenyl 4-diphosphate + proton + Nicotinamide adenine dinucleotide - reduced → Dimethylallyl diphosphate + Water + Nicotinamide adenine dinucleotide  (cytosol)

8. geranylgeranyltranstransferase, EC 2.5.1.81
   2-trans,6-trans,10-trans-geranylgeranyl diphosphate(3-) + Isopentenyl diphosphate → all-trans-Pentaprenyl diphosphate + Diphosphate  (cytosol)
   Genes: (ERR2221203.contigs.RAST.CDS.1777 or ERR2221203.contigs.RAST.CDS.1673) or ERR2221203.contigs.RAST.CDS.1674

9. trans-pentaprenyltranstransferase, EC 2.5.1.90
   Isopentenyl diphosphate + all-trans-Pentaprenyl diphosphate → all-trans-Hexaprenyl diphosphate + Diphosphate  (cytosol)
   Genes: (ERR2221203.contigs.RAST.CDS.1673 or ERR2221203.contigs.RAST.CDS.1777) or ERR2221203.contigs.RAST.CDS.1674

10. trans-hexaprenyltranstransferase, EC 2.5.1.30
   all-trans-Hexaprenyl diphosphate + Isopentenyl diphosphate → all-trans-Heptaprenyl diphosphate + Diphosphate  (cytosol)
   Genes: ERR2221203.contigs.RAST.CDS.1674 and (ERR2221203.contigs.RAST.CDS.1673 or ERR2221203.contigs.RAST.CDS.1777)

11. all-trans-Heptaprenyltransferase, EC 2.5.1.90
   all-trans-Heptaprenyl diphosphate + Isopentenyl diphosphate → all-trans-Octaprenyl diphosphate + Diphosphate  (cytosol)

12. prenyl transferase, EC 2.5.1.30
   Farnesyl diphosphate + 4 Isopentenyl diphosphate → all-trans-Heptaprenyl diphosphate + 4 Diphosphate  (cytosol)